Pathway: Carbapenem biosynthesis - Spirosoma taeanense
KEGG pathway stae00332
Organism: Spirosoma taeanense (Prokaryotes > Bacteria > Bacteroidota > Spirosoma)
Derived from the reference map by orthology, which does not show that the pathway is active here.
Only part of this genome's gene assignments is listed here.
Class: Metabolism > Biosynthesis of other secondary metabolites

## Reactions
L-Glutamate => L-Glutamyl 5-phosphate. ATP + L-Glutamate <=> ADP + L-Glutamyl 5-phosphate (R00239, EC 2.7.2.11). Catalysed by glutamate 5-kinase: proB (HNV11_05360).
L-Glutamyl 5-phosphate => L-Glutamate 5-semialdehyde. L-Glutamate 5-semialdehyde + Orthophosphate + NADP+ <=> L-Glutamyl 5-phosphate + NADPH + H+ (R03313, EC 1.2.1.41). Catalysed by glutamate-5-semialdehyde dehydrogenase: HNV11_05355.
